Tetrahydrofolate biosynthesis in Streptosporangium becharense

Class: Cofactor biosynthesis. Proteins placed by automatic annotation (unreviewed entries).

Sub-pathway: 2-amino-4-hydroxy-6-hydroxymethyl-7,8-dihydropteridine diphosphate from 7,8-dihydroneopterin triphosphate
Step 3 of 4: dihydroneopterin aldolase (EC 4.1.2.25). Genes: F4562_003670 (A0A7W9IH48)
  7,8-dihydroneopterin = 6-hydroxymethyl-7,8-dihydropterin + glycolaldehyde [RHEA:10540]
Step 4 of 4: 2-amino-4-hydroxy-6-hydroxymethyldihydropteridine diphosphokinase (EC 2.7.6.3). Genes: F4562_003671 (A0A7W9IH17)
  6-hydroxymethyl-7,8-dihydropterin + ATP = (7,8-dihydropterin-6-yl)methyl diphosphate + AMP + H(+) [RHEA:11412]

Sub-pathway: 7,8-dihydrofolate from 2-amino-4-hydroxy-6-hydroxymethyl-7,8-dihydropteridine diphosphate and 4-aminobenzoate
Step 1 of 2: dihydropteroate synthase (EC 2.5.1.15). Genes: F4562_003668 (A0A7W9IHC9)
  (7,8-dihydropterin-6-yl)methyl diphosphate + 4-aminobenzoate = 7,8-dihydropteroate + diphosphate [RHEA:19949]

Not placed at a step:
Other members. Genes: F4562_006013 (A0A7W9IMA6)
